Organism: Mycoplasma mycoides sub capri GM12, genome GCF_000023685.1 (Mycoplasmota); 1 of 11 orthologous groups of one pathway present.

- EccA, AAA family ATPase, includes type VII secretion system ATPase EccA (COG1223): MMCAP2_RS00680 (WP_020862524.1, 353 aa), MMCAP2_RS05220 (WP_267878447.1, 63 aa)
Not found in this genome: EccB (COG6049), EccC (COG6062), EccE (COG6050), EspE (COG6052), EspF (COG6053), EspG (COG6054), EspH (COG6055), EspJ (COG6056), EspK (COG6057), EssA (COG6051)

Pathway or system: Type VII secretion system.
